AGORA2 Moraxella catarrhalis BC1: Bile acid metabolism
Organism: Moraxella catarrhalis BC1
4 reactions and 2 genes.
Reactions are grouped by the subsystem they have in other AGORA2 strains.

1. 7alpha,12alpha-dihydroxy-3-oxochol-4-enoate hydro-lyase
   7alpha,12alpha-Dihydroxy-3-oxochol-4-enoate <-> H2O + 12alpha-Hydroxy-3-oxochola-4,6-dienoate  (cytoplasm)
   Genes: WP_036336169.1

2. Glycodeoxycholate hydrolysis by bile salt hydrolase (EC 3.5.1.24), periplasmatic
   Glycodeoxycholic Acid + H2O -> deoxycholic acid + Glycine + H+  (periplasm)

3. rxn03289
   3alpha,7alpha,12alpha,24-Tetrahydroxy-5beta-cholestanoyl-CoA + NAD+ <-> 3alpha,7alpha,12alpha-trihydroxy-24-oxo-5beta-cholestan-26-oyl-CoA(4-) + H+ + NADH  (cytoplasm)
   Genes: E9Q_RS02760

4. Taurodeoxycholate hydrolysis by bile salt hydrolase (EC 3.5.1.24), periplasmatic
   H2O + Taurodeoxycholic acid -> deoxycholic acid + Taurine  (periplasm)